A KEGG organism pathway
Organism: Citrus sinensis (Valencia orange) (Eukaryotes > Plants > Eudicots > Rue family)
The steps and any description are KEGG's general ones. This genome's genes are matched to them by orthology.

## Reactions
* Lactosylceramide => Globotriaosylceramide. UDP-D-galactose + Lactosylceramide <=> UDP + Globotriaosylceramide (R05960, EC 2.4.1.228). Catalysed by lactosylceramide 4-alpha-galactosyltransferase: 102611987, 102612578, 102613019, 102619808, 107177427, 112498639.
* Globotriaosylceramide => Lactosylceramide. H2O + Globotriaosylceramide <=> D-Galactose + Lactosylceramide (R05961, EC 3.2.1.22). Catalysed by alpha-galactosidase: 102611429, 102611728, 102620382, 102629675.
* Globoside => Globotriaosylceramide. H2O + Globoside <=> N-Acetyl-D-galactosamine + Globotriaosylceramide (R05963, EC 3.2.1.52). Catalysed by hexosaminidase: 102619901, 102622485, 102624960, 102625219, 102625245.
* Globoside => IV4-alpha-Gal-Gb4Cer. UDP-D-galactose + Globoside <=> UDP + IV4-alpha-Gal-Gb4Cer (R11376, EC 2.4.1.228). Catalysed by lactosylceramide 4-alpha-galactosyltransferase: 102611987, 102612578, 102613019, 102619808, 107177427, 112498639.
* NORint => NOR2 antigen. UDP-D-galactose + NORint <=> UDP + NOR2 antigen (R11377, EC 2.4.1.228). Catalysed by lactosylceramide 4-alpha-galactosyltransferase: 102611987, 102612578, 102613019, 102619808, 107177427, 112498639.

This pathway is Glycosphingolipid biosynthesis - globo and isoglobo series - Citrus sinensis (Valencia orange).
KEGG pathway cit00603
Class: Metabolism > Glycan biosynthesis and metabolism
